Organism: Gluconacetobacter johannae. Proteins placed by automatic annotation (unreviewed entries).

Member: ethanolamine ammonia-lyase (EC 4.3.1.7). Genes: eutB (HLH21_10230, A0A7W4J7V0), eutC (HLH21_10235, A0A7W4P3M2)
  ethanolamine = acetaldehyde + NH4(+) [RHEA:15313]

Pathway: ethanolamine degradation (amine and polyamine degradation) in Gluconacetobacter johannae.
